A KEGG organism pathway
Organism: Eucyclogobius newberryi (tidewater goby) (Eukaryotes > Animals > Fishes > other Teleostei)
Derived from the reference map by orthology, which does not show that the pathway is active here.

Reaction sequence 1:
1. Acyl-CoA + Acetyl-CoA => 3-Oxoacyl-CoA. Acyl-CoA + Acetyl-CoA <=> CoA + 3-Oxoacyl-CoA (R00391, EC 2.3.1.16). Catalysed by acetyl-CoA acyltransferase 2: acaa2 (140347038); acetyl-CoA acyltransferase: hadhb (140360015).
2. 3-Oxoacyl-CoA <=> (3S)-3-Hydroxyacyl-CoA. (3S)-3-Hydroxyacyl-CoA + NAD+ <=> 3-Oxoacyl-CoA + NADH + H+ (R01778, EC 1.1.1.211, 1.1.1.35). Catalysed by 3-hydroxyacyl-CoA dehydrogenase: hadh (140377059); enoyl-CoA hydratase / long-chain 3-hydroxyacyl-CoA dehydrogenase: hadhaa (140360147), hadhab (140370477).
3. (3S)-3-Hydroxyacyl-CoA <=> trans-2,3-Dehydroacyl-CoA. (3S)-3-Hydroxyacyl-CoA <=> trans-2,3-Dehydroacyl-CoA + H2O (R02685, EC 4.2.1.17). Catalysed by enoyl-CoA hydratase: echs1 (140350936); enoyl-CoA hydratase / long-chain 3-hydroxyacyl-CoA dehydrogenase: hadhaa, hadhab.
4. trans-2,3-Dehydroacyl-CoA => Acyl-CoA. Acyl-CoA + NADP+ <=> trans-2,3-Dehydroacyl-CoA + NADPH + H+ (R07162, EC 1.3.1.38). Catalysed by mitochondrial enoyl-[acyl-carrier protein] reductase / trans-2-enoyl-CoA reductase: mecr (140373611).
5. From the substrate of step 1: Butanoyl-CoA + Acetyl-CoA => 3-Oxohexanoyl-CoA. Acetyl-CoA + Butanoyl-CoA <=> CoA + 3-Oxohexanoyl-CoA (R01177, EC 2.3.1.16). Catalysed by acetyl-CoA acyltransferase 2: acaa2; acetyl-CoA acyltransferase: hadhb.
6. 3-Oxohexanoyl-CoA <=> (S)-Hydroxyhexanoyl-CoA. (S)-Hydroxyhexanoyl-CoA + NAD+ <=> 3-Oxohexanoyl-CoA + NADH + H+ (R04748, EC 1.1.1.211, 1.1.1.35). Catalysed by 3-hydroxyacyl-CoA dehydrogenase: hadh; enoyl-CoA hydratase / long-chain 3-hydroxyacyl-CoA dehydrogenase: hadhaa, hadhab.
7. (S)-Hydroxyhexanoyl-CoA <=> trans-Hex-2-enoyl-CoA. (S)-Hydroxyhexanoyl-CoA <=> trans-Hex-2-enoyl-CoA + H2O (R04749, EC 4.2.1.17). Catalysed by enoyl-CoA hydratase: echs1; enoyl-CoA hydratase / long-chain 3-hydroxyacyl-CoA dehydrogenase: hadhaa, hadhab.
8. trans-Hex-2-enoyl-CoA => Hexanoyl-CoA. trans-Hex-2-enoyl-CoA + NADPH + H+ <=> Hexanoyl-CoA + NADP+ (R06985, EC 1.3.1.38). Catalysed by mitochondrial enoyl-[acyl-carrier protein] reductase / trans-2-enoyl-CoA reductase: mecr.
9. Hexanoyl-CoA + Acetyl-CoA => 3-Oxooctanoyl-CoA. Hexanoyl-CoA + Acetyl-CoA <=> CoA + 3-Oxooctanoyl-CoA (R04747, EC 2.3.1.16). Catalysed by acetyl-CoA acyltransferase 2: acaa2; acetyl-CoA acyltransferase: hadhb.
10. 3-Oxooctanoyl-CoA <=> (S)-3-Hydroxyoctanoyl-CoA. (S)-3-Hydroxyoctanoyl-CoA + NAD+ <=> 3-Oxooctanoyl-CoA + NADH + H+ (R04745, EC 1.1.1.211, 1.1.1.35). Catalysed by 3-hydroxyacyl-CoA dehydrogenase: hadh; enoyl-CoA hydratase / long-chain 3-hydroxyacyl-CoA dehydrogenase: hadhaa, hadhab.
11. (S)-3-Hydroxyoctanoyl-CoA <=> trans-Oct-2-enoyl-CoA. (S)-3-Hydroxyoctanoyl-CoA <=> trans-Oct-2-enoyl-CoA + H2O (R04746, EC 4.2.1.17). Catalysed by enoyl-CoA hydratase: echs1; enoyl-CoA hydratase / long-chain 3-hydroxyacyl-CoA dehydrogenase: hadhaa, hadhab.
12. trans-Oct-2-enoyl-CoA => Octanoyl-CoA. Octanoyl-CoA + NADP+ <=> trans-Oct-2-enoyl-CoA + NADPH + H+ (R03776, EC 1.3.1.38). Catalysed by mitochondrial enoyl-[acyl-carrier protein] reductase / trans-2-enoyl-CoA reductase: mecr.
13. Octanoyl-CoA + Acetyl-CoA => 3-Oxodecanoyl-CoA. Octanoyl-CoA + Acetyl-CoA <=> CoA + 3-Oxodecanoyl-CoA (R03778, EC 2.3.1.16). Catalysed by acetyl-CoA acyltransferase 2: acaa2; acetyl-CoA acyltransferase: hadhb.
14. 3-Oxodecanoyl-CoA <=> (S)-Hydroxydecanoyl-CoA. (S)-Hydroxydecanoyl-CoA + NAD+ <=> 3-Oxodecanoyl-CoA + NADH + H+ (R04743, EC 1.1.1.211, 1.1.1.35). Catalysed by 3-hydroxyacyl-CoA dehydrogenase: hadh; enoyl-CoA hydratase / long-chain 3-hydroxyacyl-CoA dehydrogenase: hadhaa, hadhab.
15. (S)-Hydroxydecanoyl-CoA <=> trans-Dec-2-enoyl-CoA. (S)-Hydroxydecanoyl-CoA <=> trans-Dec-2-enoyl-CoA + H2O (R04744, EC 4.2.1.17). Catalysed by enoyl-CoA hydratase: echs1; enoyl-CoA hydratase / long-chain 3-hydroxyacyl-CoA dehydrogenase: hadhaa, hadhab.
16. trans-Dec-2-enoyl-CoA => Decanoyl-CoA. Decanoyl-CoA + NADP+ <=> trans-Dec-2-enoyl-CoA + NADPH + H+ (R04753, EC 1.3.1.38). Catalysed by mitochondrial enoyl-[acyl-carrier protein] reductase / trans-2-enoyl-CoA reductase: mecr.
17. Decanoyl-CoA + Acetyl-CoA => 3-Oxododecanoyl-CoA. Decanoyl-CoA + Acetyl-CoA <=> CoA + 3-Oxododecanoyl-CoA (R04742, EC 2.3.1.16). Catalysed by acetyl-CoA acyltransferase 2: acaa2; acetyl-CoA acyltransferase: hadhb.
18. 3-Oxododecanoyl-CoA <=> (S)-3-Hydroxydodecanoyl-CoA. (S)-3-Hydroxydodecanoyl-CoA + NAD+ <=> 3-Oxododecanoyl-CoA + NADH + H+ (R04741, EC 1.1.1.211, 1.1.1.35). Catalysed by 3-hydroxyacyl-CoA dehydrogenase: hadh; enoyl-CoA hydratase / long-chain 3-hydroxyacyl-CoA dehydrogenase: hadhaa, hadhab.
19. (S)-3-Hydroxydodecanoyl-CoA <=> 2-trans-Dodecenoyl-CoA. (S)-3-Hydroxydodecanoyl-CoA <=> 2-trans-Dodecenoyl-CoA + H2O (R04170, EC 4.2.1.17). Catalysed by enoyl-CoA hydratase: echs1; enoyl-CoA hydratase / long-chain 3-hydroxyacyl-CoA dehydrogenase: hadhaa, hadhab.
20. 2-trans-Dodecenoyl-CoA => Lauroyl-CoA. Lauroyl-CoA + NADP+ <=> 2-trans-Dodecenoyl-CoA + NADPH + H+ (R03856, EC 1.3.1.38). Catalysed by mitochondrial enoyl-[acyl-carrier protein] reductase / trans-2-enoyl-CoA reductase: mecr.
21. Lauroyl-CoA + Acetyl-CoA => 3-Oxotetradecanoyl-CoA. Lauroyl-CoA + Acetyl-CoA <=> CoA + 3-Oxotetradecanoyl-CoA (R03858, EC 2.3.1.16). Catalysed by acetyl-CoA acyltransferase 2: acaa2; acetyl-CoA acyltransferase: hadhb.
22. 3-Oxotetradecanoyl-CoA <=> (S)-3-Hydroxytetradecanoyl-CoA. (S)-3-Hydroxytetradecanoyl-CoA + NAD+ <=> 3-Oxotetradecanoyl-CoA + NADH (R04739, EC 1.1.1.211, 1.1.1.35). Catalysed by 3-hydroxyacyl-CoA dehydrogenase: hadh; enoyl-CoA hydratase / long-chain 3-hydroxyacyl-CoA dehydrogenase: hadhaa, hadhab.
23. (S)-3-Hydroxytetradecanoyl-CoA <=> trans-Tetradec-2-enoyl-CoA. (S)-3-Hydroxytetradecanoyl-CoA <=> trans-Tetradec-2-enoyl-CoA + H2O (R04740, EC 4.2.1.17). Catalysed by enoyl-CoA hydratase: echs1; enoyl-CoA hydratase / long-chain 3-hydroxyacyl-CoA dehydrogenase: hadhaa, hadhab.
24. trans-Tetradec-2-enoyl-CoA => Tetradecanoyl-CoA. Tetradecanoyl-CoA + NADP+ <=> trans-Tetradec-2-enoyl-CoA + NADPH + H+ (R03989, EC 1.3.1.38). Catalysed by mitochondrial enoyl-[acyl-carrier protein] reductase / trans-2-enoyl-CoA reductase: mecr.
25. Tetradecanoyl-CoA + Acetyl-CoA => 3-Oxopalmitoyl-CoA. Tetradecanoyl-CoA + Acetyl-CoA <=> CoA + 3-Oxopalmitoyl-CoA (R03991, EC 2.3.1.16). Catalysed by acetyl-CoA acyltransferase 2: acaa2; acetyl-CoA acyltransferase: hadhb.
26. 3-Oxopalmitoyl-CoA <=> (S)-3-Hydroxyhexadecanoyl-CoA. (S)-3-Hydroxyhexadecanoyl-CoA + NAD+ <=> 3-Oxopalmitoyl-CoA + NADH + H+ (R04737, EC 1.1.1.211, 1.1.1.35). Catalysed by 3-hydroxyacyl-CoA dehydrogenase: hadh; enoyl-CoA hydratase / long-chain 3-hydroxyacyl-CoA dehydrogenase: hadhaa, hadhab.
27. (S)-3-Hydroxyhexadecanoyl-CoA <=> trans-Hexadec-2-enoyl-CoA. (S)-3-Hydroxyhexadecanoyl-CoA <=> trans-Hexadec-2-enoyl-CoA + H2O (R04738, EC 4.2.1.17). Catalysed by enoyl-CoA hydratase: echs1; enoyl-CoA hydratase / long-chain 3-hydroxyacyl-CoA dehydrogenase: hadhaa, hadhab.
28. trans-Hexadec-2-enoyl-CoA => Palmitoyl-CoA. Palmitoyl-CoA + NADP+ <=> trans-Hexadec-2-enoyl-CoA + NADPH + H+ (R01278, EC 1.3.1.38). Catalysed by mitochondrial enoyl-[acyl-carrier protein] reductase / trans-2-enoyl-CoA reductase: mecr.

Further reactions:
* Palmitoyl-CoA => Hexadecanoic acid. Palmitoyl-CoA + H2O <=> CoA + Hexadecanoic acid (R01274, EC 3.1.2.2, 3.1.2.22). Catalysed by acyl-coenzyme A thioesterase 1/2/4: acot20 (140360470); palmitoyl-protein thioesterase: ppt1 (140361496), ppt2b (140362108), 140374649.
* Malonyl-CoA + Very-long-chain acyl-CoA => Very-long-chain 3-oxoacyl-CoA. Very-long-chain acyl-CoA + Malonyl-CoA <=> Very-long-chain 3-oxoacyl-CoA + CO2 + CoA (R10825, EC 2.3.1.199). Catalysed by elongation of very long chain fatty acids protein 6: elovl6 (140349024), 140369500; elongation of very long chain fatty acids protein 5: elovl5 (140351299); elongation of very long chain fatty acids protein 1: elovl1b (140353717), elovl1a (140356503); elongation of very long chain fatty acids protein 4: elovl8b (140354291), elovl8a (140356192), 140356231, elovl4a (140373761); elongation of very long chain fatty acids protein 7: elovl7a (140347074).
* Very-long-chain 3-oxoacyl-CoA => Very-long-chain (3R)-3-hydroxyacyl-CoA. Very-long-chain (3R)-3-hydroxyacyl-CoA + NADP+ <=> Very-long-chain 3-oxoacyl-CoA + NADPH + H+ (R10826, EC 1.1.1.330). Catalysed by 17beta-estradiol 17-dehydrogenase / very-long-chain 3-oxoacyl-CoA reductase: hsd17b12a (140349370), hsd20b2 (140360884), hsd17b12b (140381362).
* Very-long-chain (3R)-3-hydroxyacyl-CoA => Very-long-chain trans-2,3-dehydroacyl-CoA. Very-long-chain (3R)-3-hydroxyacyl-CoA <=> Very-long-chain trans-2,3-dehydroacyl-CoA + H2O (R10827, EC 4.2.1.134). Catalysed by very-long-chain (3R)-3-hydroxyacyl-CoA dehydratase: hacd3 (140348766), hacd2 (140359964), hacd1 (140364700), hacd4 (140372050), 140380848.
* Very-long-chain trans-2,3-dehydroacyl-CoA => Long-chain acyl-CoA. Very-long-chain acyl-CoA + NADP+ <=> Very-long-chain trans-2,3-dehydroacyl-CoA + NADPH + H+ (R10828, EC 1.3.1.93). Catalysed by very-long-chain enoyl-CoA reductase: 140358374, tecrl2a (140364428), tecrb (140377004).
* Long-chain acyl-CoA => Long-chain fatty acid. Long-chain acyl-CoA + H2O <=> Long-chain fatty acid + CoA (R09450, EC 3.1.2.2). Catalysed by acyl-coenzyme A thioesterase 1/2/4: acot20; acyl-coenzyme A thioesterase THEM4: them4 (140373920); acyl-coenzyme A thioesterase MBLAC2: mblac2 (140347626).

Name of this pathway: Fatty acid elongation - Eucyclogobius newberryi (tidewater goby)
KEGG pathway eny00062
Class: Metabolism > Lipid metabolism

Modules complete in this genome:
* Fatty acid elongation in endoplasmic reticulum (M00415)
* Fatty acid elongation in mitochondria (M00085)
